Fatty acid biosynthesis in Desulfoplanes formicivorans

Class: Lipid metabolism. Proteins placed by automatic annotation (unreviewed entries).

Member: enoyl-[acyl-carrier-protein] reductase (NADH) (EC 1.3.1.9). Genes: DPF_0180 (A0A194AEF0)
  a 2,3-saturated acyl-[ACP] + NAD(+) = a (2E)-enoyl-[ACP] + NADH + H(+) [RHEA:10240]
Member: beta-ketoacyl-[acyl-carrier-protein] synthase III (EC 2.3.1.180). Genes: fabH (DPF_0594, A0A194AFC1)
  malonyl-[ACP] + acetyl-CoA + H(+) = 3-oxobutanoyl-[ACP] + CO2 + CoA [RHEA:12080]
Member: 3-oxoacyl-[acyl-carrier-protein] reductase (EC 1.1.1.100). Genes: DPF_0593 (A0A194AGI9)
  a (3R)-hydroxyacyl-[ACP] + NADP(+) = a 3-oxoacyl-[ACP] + NADPH + H(+) [RHEA:17397]
Member: beta-ketoacyl-[acyl-carrier-protein] synthase I (EC 2.3.1.41); beta-ketoacyl-[acyl-carrier-protein] synthase II (EC 2.3.1.179). Genes: DPF_0591 (A0A194ACP2)
  a fatty acyl-[ACP] + malonyl-[ACP] + H(+) = a 3-oxoacyl-[ACP] + holo-[ACP] + CO2 [RHEA:22836]
  (9Z)-hexadecenoyl-[ACP] + malonyl-[ACP] + H(+) = 3-oxo-(11Z)-octadecenoyl-[ACP] + holo-[ACP] + CO2 [RHEA:55040]
Other members. Genes: acpP (DPF_0592, A0A194AEY6)
